ABC transporters - Caminibacter mediatlanticus
KEGG pathway cmed02010
Organism: Caminibacter mediatlanticus (Prokaryotes > Bacteria > Campylobacterota > Caminibacter)
Genes are placed on KEGG's reference pathway by orthology. The organism may not use every step.
Class: Environmental Information Processing > Membrane transport

## Interactions and regulation (reference wiring, genes placed by orthology)
  Orthophosphate is linked to the complex of pstB + pstA + pstC + pstS (relation type not given).
  Molybdate/Tungstate is linked to the complex of FE773_08340 [wtpC] + FE773_08345 [wtpB] + wtpA (relation type not given).
  Capsular polysaccharide is linked to the complex of FE773_05755 [kpsM] + FE773_05760 [kpsT] + FE773_05765 [kpsE] (relation type not given).
  Spermidine/Putrescine is linked to the complex of FE773_00710 [potA] + FE773_00715 [potB] + FE773_00720 [potC] (relation type not given).
  Molybdate is linked to the complex of FE773_04020 [modC] + modB + modA (relation type not given).
  Lipopolysaccharide is linked to the complex of lptB + FE773_04525 [lptG] + FE773_07530 [lptF] (relation type not given).
  L-Valine/L-Leucine/L-Isoleucine is linked to the complex of FE773_02980 [livF] + FE773_02975 [livG] + FE773_00580 [livM] + FE773_00585 [livH] + FE773_00595 [livK] (relation type not given).
  Phospholipid is linked to the complex of FE773_05015 [mlaF] + FE773_05715 [mlaE] + FE773_06650 [mlaD] (relation type not given).
  Zinc cation is linked to the complex of FE773_01350 [znuC] + FE773_01345 [znuB] + FE773_01355 [znuA] (relation type not given).
  Cobalt ion is linked to the complex of FE773_04230 [cbiQ] + cbiM + FE773_04235 [cbiO] + FE773_04225 [cbiN] (relation type not given).
  Nickel is linked to the complex of FE773_04230 [cbiQ] + cbiM + FE773_04235 [cbiO] (relation type not given).

## Genes
  wtpA (FE773_08335): tungstate ABC transporter substrate-binding protein WtpA [K15495]
  FE773_08345: ABC transporter permease subunit [K15496]
  FE773_08340: ATP-binding cassette domain-containing protein [K15497; EC 7.3.2.5, 7.3.2.6]
  modA (FE773_04005): molybdate ABC transporter substrate-binding protein [K02020]
  modB (FE773_04015): molybdate ABC transporter permease subunit [K02018]
  FE773_04020: ATP-binding cassette domain-containing protein [K02017; EC 7.3.2.5]
  FE773_00720: ABC transporter permease [K11070]
  FE773_00715: ABC transporter permease [K11071]
  FE773_00710: ABC transporter ATP-binding protein [K11072; EC 7.6.2.11]
  FE773_06650: MCE family protein [K02067]
  FE773_05715: ABC transporter permease [K02066]
  FE773_05015: ABC transporter ATP-binding protein [K02065]
  pstS (FE773_07730): phosphate ABC transporter substrate-binding protein PstS [K02040]
  pstC (FE773_07725): phosphate ABC transporter permease subunit PstC [K02037]
  pstA (FE773_07720): phosphate ABC transporter permease PstA [K02038]
  pstB (FE773_07715): phosphate ABC transporter ATP-binding protein [K02036; EC 7.3.2.1]
  FE773_00595: ABC transporter substrate-binding protein [K01999]
  FE773_00585: branched-chain amino acid ABC transporter permease [K01997]
  FE773_00580: branched-chain amino acid ABC transporter permease [K01998]
  FE773_02975: ABC transporter ATP-binding protein [K01995]
  FE773_02980: ABC transporter ATP-binding protein [K01996]
  FE773_01355: ABC transporter substrate-binding protein [K09815]
  FE773_01345: metal ABC transporter permease [K09816]
  FE773_01350: metal ABC transporter ATP-binding protein [K09817; EC 7.2.2.20]
  FE773_04225: cobalamin biosynthesis protein [K02009]
  cbiM (FE773_04220): cobalt transporter CbiM [K02007]
  FE773_04230: hypothetical protein [K02008]
  FE773_04235: ABC transporter ATP-binding protein [K02006]
  FE773_05765: hypothetical protein [K10107]
  FE773_05755: hypothetical protein [K09688]
  FE773_05760: ABC transporter ATP-binding protein [K09689; EC 7.6.2.12]
  FE773_07530: LptF/LptG family permease [K07091]
  FE773_04525: LptF/LptG family permease [K11720]
  lptB (FE773_05320): LPS export ABC transporter ATP-binding protein [K06861; EC 7.5.2.5]
  FE773_07930: hypothetical protein [K09811]
  FE773_07925: ATP-binding cassette domain-containing protein [K09812]
  FE773_01455: ABC transporter ATP-binding protein [K11085; EC 7.5.2.6]
